D-ribose degradation in Brevibacterium picturae

Class: Carbohydrate metabolism. Proteins placed by automatic annotation (unreviewed entries).

Sub-pathway: D-ribose 5-phosphate from beta-D-ribopyranose
Step 2 of 2: ribokinase (EC 2.7.1.15). Genes: rbsK (SAMN04489751_3164, A0A1H1VWN1)
  D-ribose + ATP = D-ribose 5-phosphate + ADP + H(+) [RHEA:13697]
